Cyanoamino acid metabolism - Sphingomonas qomolangmaensis
KEGG pathway sqo00460
Organism: Sphingomonas qomolangmaensis (Prokaryotes > Bacteria > Alphaproteobacteria > Sphingomonas)
The steps and any description are KEGG's general ones. This genome's genes are matched to them by orthology.
Class: Metabolism > Metabolism of other amino acids

Reactions:
  L-Asparagine => L-Aspartate. L-Asparagine + H2O <=> L-Aspartate + Ammonia (R00485, EC 3.5.1.1). Catalysed by L-asparaginase / beta-aspartyl-peptidase: NMP03_11270.
  3-Cyano-L-alanine => gamma-Glutamyl-beta-cyanoalanine. 3-Cyano-L-alanine + L-Glutamate <=> gamma-Glutamyl-beta-cyanoalanine + H2O (R03970, EC 2.3.2.2). Catalysed by gamma-glutamyltranspeptidase / glutathione hydrolase: NMP03_00090.
  3-Aminopropiononitrile => gamma-Glutamyl-beta-aminopropiononitrile. 3-Aminopropiononitrile + L-Glutamate <=> gamma-Glutamyl-beta-aminopropiononitrile + H2O (R03971, EC 2.3.2.2). Catalysed by gamma-glutamyltranspeptidase / glutathione hydrolase: NMP03_00090.
  Dhurrin => (S)-4-Hydroxymandelonitrile. Dhurrin + H2O <=> (S)-4-Hydroxymandelonitrile + beta-D-Glucose (R10035, EC 3.2.1.21). Catalysed by beta-glucosidase: NMP03_03340, NMP03_03785, NMP03_08180.
  Glycine <=> L-Serine. 5,10-Methylenetetrahydrofolate + Glycine + H2O <=> Tetrahydrofolate + L-Serine (R00945, EC 2.1.2.1). Catalysed by glycine hydroxymethyltransferase: NMP03_13270.
  Prunasin => Mandelonitrile. Prunasin + H2O <=> Mandelonitrile + D-Glucose (R02558, EC 3.2.1.21). Catalysed by beta-glucosidase: NMP03_03340, NMP03_03785, NMP03_08180.
  Amygdalin => Prunasin. Prunasin + D-Glucose <=> Amygdalin + H2O (R02985, EC 3.2.1.21). Catalysed by beta-glucosidase: NMP03_03340, NMP03_03785, NMP03_08180.
  Lotaustralin => (2R)-2-Hydroxy-2-methylbutanenitrile. Lotaustralin + H2O <=> (2R)-2-Hydroxy-2-methylbutanenitrile + beta-D-Glucose (R10039, EC 3.2.1.21). Catalysed by beta-glucosidase: NMP03_03340, NMP03_03785, NMP03_08180.
  Linamarin => Acetone cyanohydrin. Linamarin + H2O <=> Acetone cyanohydrin + beta-D-Glucose (R10040, EC 3.2.1.21). Catalysed by beta-glucosidase: NMP03_03340, NMP03_03785, NMP03_08180.
